5-methoxycarbonylmethyl-2-thiouridine-tRNA biosynthesis in Trypanosoma theileri

Class: tRNA modification. Proteins placed by automatic annotation (unreviewed entries).

Member: tRNA carboxymethyluridine synthase (EC 2.3.1.311). Genes: TM35_000631110 (A0A1X0NG94), TM35_000131420 (A0A1X0NX69)
  uridine(34) in tRNA + acetyl-CoA + S-adenosyl-L-methionine + H2O = 5-(carboxymethyl)uridine(34) in tRNA + 5'-deoxyadenosine + L-methionine + CoA + 2 H(+) [RHEA:61020]
Other members. Genes: TM35_000342120 (A0A1X0NN83), TM35_000053610 (A0A1X0P4G1), TM35_000015590 (A0A1X0P9S0)
